EMBL GEMs Corynebacterium uterequi DSM 45634: 4 hydroxyphenylacetate catabolism
Organism: Corynebacterium uterequi DSM 45634
7 reactions and 2 genes.
The model file names no subsystems; reactions are grouped by the subsystem or pathway that their identifiers have in BiGG, VMH, KEGG or MetaCyc, so a group may be only a fragment of its pathway.

1. 4 hydroxyphenylacetate 3 monooxygenase FADH2, EC 1.14.14.9
   Flavin adenine dinucleotide reduced + O2 + 4-Hydroxyphenylacetate -> Flavin adenine dinucleotide oxidized + H2O + 3-4-Dihydroxyphenylacetate  (cytosol)

2. 3 4 dihydroxyphenylacetate 2 3 dioxygenase, EC 1.13.11.15
   O2 + 3-4-Dihydroxyphenylacetate -> H+ + 2-Hydroxy-5-carboxymethylmuconate-Semialdehyde  (cytosol)

3. 4 carboxy 2 hydroxymuconate 6 semialdehyde dehydrogenase, EC 1.2.1.60
   H2O + Nicotinamide adenine dinucleotide + 2-Hydroxy-5-carboxymethylmuconate-Semialdehyde -> 2 H+ + Nicotinamide adenine dinucleotide - reduced + 5-Carboxymethyl-2-hydroxymuconate  (cytosol)

4. 5 carboxymethyl 2 hydroxymuconate delta isomerase, EC 5.3.3.10
   5-Carboxymethyl-2-hydroxymuconate -> 5-Carboxy-2-oxohept-3-enedioate  (cytosol)

5. 5 carboxy 2 oxohept 3 enedioate decarboxylation
   H+ + 5-Carboxy-2-oxohept-3-enedioate -> CO2 + 2-Hydroxyhepta-2-4-dienedioate  (cytosol)
   Genes: WP_047259271.1 or WP_047259447.1

6. 2hh24dd hydratase
   H2O + 2-Hydroxyhepta-2-4-dienedioate -> 4-Hydroxy-2-ketopimelate  (cytosol)

7. 4h2kpi Lyase, EC 4.1.2.52
   4-Hydroxy-2-ketopimelate -> Pyruvate + Succinic semialdehyde  (cytosol)

Genes: WP_047259271.1, WP_047259447.1